Glycolate biosynthesis in Falsochrobactrum ovis

Class: Organic acid metabolism. Proteins placed by automatic annotation (unreviewed entries).

Sub-pathway: glycolate from 2-phosphoglycolate
Step 1 of 1: phosphoglycolate phosphatase (EC 3.1.3.18). Genes: C7374_10963 (A0A364JTZ6)
  2-phosphoglycolate + H2O = glycolate + phosphate [RHEA:14369]
